Pathway: Butanoate metabolism - Vibrio neocaledonicus
KEGG pathway vnl00650
Organism: Vibrio neocaledonicus (Prokaryotes > Bacteria > other Gammaproteobacteria > Vibrio)
The steps and any description are KEGG's general ones. This genome's genes are matched to them by orthology.
Only part of this genome's gene assignments is listed here.
Class: Metabolism > Carbohydrate metabolism

[GABA (gamma-Aminobutyrate) shunt (module M00027, partly present)]
1. L-Glutamate => 4-Aminobutanoate. Reaction R00261.
2. 4-Aminobutanoate <=> Succinate semialdehyde. 4-Aminobutanoate + 2-Oxoglutarate <=> Succinate semialdehyde + L-Glutamate (R01648, EC 2.6.1.19). Catalysed by 4-aminobutyrate aminotransferase / (S)-3-amino-2-methylpropionate transaminase / 5-aminovalerate transaminase: gabT (D3H41_06825).
3. Succinate semialdehyde => Succinate. Succinate semialdehyde + NAD+ + H2O <=> Succinate + NADH + H+ (R00713, EC 1.2.1.16). Catalysed by succinate-semialdehyde dehydrogenase / glutarate-semialdehyde dehydrogenase: D3H41_06820, D3H41_14280. Alternatively: Succinate semialdehyde + NADP+ + H2O <=> Succinate + NADPH + H+ (R00714, EC 1.2.1.16, 1.2.1.79). Catalysed by succinate-semialdehyde dehydrogenase / glutarate-semialdehyde dehydrogenase: D3H41_06820, D3H41_14280.

[Further reactions]
  Acetyl-CoA <=> Acetoacetyl-CoA. 2 Acetyl-CoA <=> CoA + Acetoacetyl-CoA (R00238, EC 2.3.1.9). Catalysed by acetyl-CoA C-acetyltransferase: D3H41_17160, D3H41_19510, D3H41_20190.
  (S)-3-Hydroxy-3-methylglutaryl-CoA => Acetoacetate + Acetyl-CoA. (S)-3-Hydroxy-3-methylglutaryl-CoA <=> Acetyl-CoA + Acetoacetate (R01360, EC 4.1.3.4). Catalysed by hydroxymethylglutaryl-CoA lyase: D3H41_17135, D3H41_19540.
  Acetoacetate => Acetoacetyl-CoA. ATP + Acetoacetate + CoA <=> AMP + Diphosphate + Acetoacetyl-CoA (R01357, EC 6.2.1.16). Catalysed by acetoacetyl-CoA synthetase: D3H41_19675, D3H41_25140.
  Succinate <=> Fumarate. Quinone + Succinate <=> Hydroquinone + Fumarate (R02164, EC 1.3.5.1). Catalysed by succinate dehydrogenase flavoprotein subunit: D3H41_04315; succinate dehydrogenase iron-sulfur subunit: D3H41_04320; succinate dehydrogenase membrane anchor subunit: sdhD (D3H41_04310); succinate dehydrogenase flavoprotein subunit: frdA (D3H41_15440); succinate dehydrogenase iron-sulfur subunit: D3H41_15445; succinate dehydrogenase subunit C: D3H41_15450; succinate dehydrogenase subunit D: D3H41_15455.
  Pyruvate => Acetyl-CoA. Acetyl-CoA + Formate <=> CoA + Pyruvate (R00212, EC 2.3.1.54). Catalysed by formate C-acetyltransferase: pflB (D3H41_05060), pflB (D3H41_11555).
  Pyruvate => (S)-2-Acetolactate. (S)-2-Acetolactate + CO2 <=> 2 Pyruvate (R00226, EC 2.2.1.6). Catalysed by acetolactate synthase I/II/III large subunit: D3H41_01755, D3H41_16615, alsS (D3H41_19605); acetolactate synthase I/III small subunit: D3H41_01760; acetolactate synthase II small subunit: D3H41_16620.
  (S)-2-Acetolactate => (R)-Acetoin. (S)-2-Acetolactate <=> (R)-Acetoin + CO2 (R02948, EC 4.1.1.5). Catalysed by acetolactate decarboxylase: budA (D3H41_19600).
  (R)-Acetoin <=> (R,R)-Butane-2,3-diol. (R,R)-Butane-2,3-diol + NAD+ <=> (R)-Acetoin + NADH + H+ (R02946, EC 1.1.1.4). Catalysed by (R,R)-butanediol dehydrogenase / meso-butanediol dehydrogenase / diacetyl reductase: D3H41_20720; meso-butanediol dehydrogenase / (S,S)-butanediol dehydrogenase / diacetyl reductase: D3H41_20730.
  Diacetyl => (R)-Acetoin. (R)-Acetoin + NAD+ <=> Diacetyl + NADH + H+ (R02855, EC 1.1.1.303). Catalysed by (R,R)-butanediol dehydrogenase / meso-butanediol dehydrogenase / diacetyl reductase: D3H41_20720; meso-butanediol dehydrogenase / (S,S)-butanediol dehydrogenase / diacetyl reductase: D3H41_20730.
  Diacetyl => (S)-Acetoin. Diacetyl + NADH + H+ <=> (S)-Acetoin + NAD+ (R09078, EC 1.1.1.304). Catalysed by meso-butanediol dehydrogenase / (S,S)-butanediol dehydrogenase / diacetyl reductase: D3H41_20730; meso-butanediol dehydrogenase / (S,S)-butanediol dehydrogenase / diacetyl reductase: D3H41_19610.
  (S)-Acetoin <=> (S,S)-Butane-2,3-diol. (S,S)-Butane-2,3-diol + NAD+ <=> (S)-Acetoin + NADH + H+ (R03707, EC 1.1.1.76). Catalysed by meso-butanediol dehydrogenase / (S,S)-butanediol dehydrogenase / diacetyl reductase: D3H41_20730; meso-butanediol dehydrogenase / (S,S)-butanediol dehydrogenase / diacetyl reductase: D3H41_19610.
  Butanal => Butanoyl-CoA. Butanal + CoA + NAD+ <=> Butanoyl-CoA + NADH + H+ (R01172, EC 1.2.1.10). Catalysed by acetaldehyde dehydrogenase / alcohol dehydrogenase: D3H41_11660.
  Crotonoyl-CoA => Butanoyl-CoA. Butanoyl-CoA + NAD+ <=> Crotonoyl-CoA + NADH + H+ (R01171, EC 1.3.1.44). Catalysed by enoyl-[acyl-carrier protein] reductase / trans-2-enoyl-CoA reductase (NAD+): D3H41_06120, D3H41_18415.
  Crotonoyl-CoA <=> (S)-3-Hydroxybutanoyl-CoA. (S)-3-Hydroxybutanoyl-CoA <=> Crotonoyl-CoA + H2O (R03026, EC 4.2.1.17). Catalysed by 3-hydroxyacyl-CoA dehydrogenase / enoyl-CoA hydratase / 3-hydroxybutyryl-CoA epimerase: fadJ (D3H41_12020); 3-hydroxyacyl-CoA dehydrogenase / enoyl-CoA hydratase / 3-hydroxybutyryl-CoA epimerase / enoyl-CoA isomerase: fadB (D3H41_00095).
  (S)-3-Hydroxybutanoyl-CoA <=> Acetoacetyl-CoA. (S)-3-Hydroxybutanoyl-CoA + NAD+ <=> Acetoacetyl-CoA + NADH + H+ (R01975, EC 1.1.1.35). Catalysed by 3-hydroxyacyl-CoA dehydrogenase / enoyl-CoA hydratase / 3-hydroxybutyryl-CoA epimerase: fadJ; 3-hydroxyacyl-CoA dehydrogenase / enoyl-CoA hydratase / 3-hydroxybutyryl-CoA epimerase / enoyl-CoA isomerase: fadB.
  (S)-3-Hydroxybutanoyl-CoA <=> (R)-3-Hydroxybutanoyl-CoA (R03276, EC 5.1.2.3). Catalysed by 3-hydroxyacyl-CoA dehydrogenase / enoyl-CoA hydratase / 3-hydroxybutyryl-CoA epimerase: fadJ; 3-hydroxyacyl-CoA dehydrogenase / enoyl-CoA hydratase / 3-hydroxybutyryl-CoA epimerase / enoyl-CoA isomerase: fadB.
  (R)-3-Hydroxybutanoyl-CoA <=> Acetoacetyl-CoA. (R)-3-Hydroxybutanoyl-CoA + NADP+ <=> Acetoacetyl-CoA + NADPH + H+ (R01977, EC 1.1.1.36). Catalysed by acetoacetyl-CoA reductase: D3H41_20195.
  (R)-3-Hydroxybutanoyl-CoA <=> Poly-beta-hydroxybutyrate. n (R)-3-Hydroxybutanoyl-CoA <=> Poly-beta-hydroxybutyrate + n CoA (R04254, EC 2.3.1.304). Catalysed by poly[(R)-3-hydroxyalkanoate] polymerase subunit PhaC: phaC (D3H41_20180).
  Glutaconyl-1-CoA => Crotonoyl-CoA. Glutaconyl-1-CoA <=> Crotonoyl-CoA + CO2 (R03028, EC 1.3.8.6, 7.2.4.5). Catalysed by carboxybiotin decarboxylase: D3H41_13715.
  meso-2,3-Butanediol <=> (S)-Acetoin. meso-2,3-Butanediol + NAD+ <=> (S)-Acetoin + NADH + H+ (R10504, EC 1.1.1.-). Catalysed by (R,R)-butanediol dehydrogenase / meso-butanediol dehydrogenase / diacetyl reductase: D3H41_20720.
  meso-2,3-Butanediol <=> (R)-Acetoin. meso-2,3-Butanediol + NAD+ <=> (R)-Acetoin + NADH + H+ (R10505, EC 1.1.1.-). Catalysed by meso-butanediol dehydrogenase / (S,S)-butanediol dehydrogenase / diacetyl reductase: D3H41_20730; meso-butanediol dehydrogenase / (S,S)-butanediol dehydrogenase / diacetyl reductase: D3H41_19610.
